Organism: Arabidopsis thaliana
Source: PlantRegMap
Method: promoter scan with the factor's binding motif, no further support

Genes with the motif in their promoter (419):
AT1G05700, LECRKA4.1, AT1G03030, AT5G52815, SCPL19, emb1513, AT5G48440, AT2G04680, AT5G56770, AT4G18465, AT2G45500, PHT1;9, AT5G18160, GTR2, AT1G72870, AT4G16162, CARB, AT2G33910, NUDX27, AT1G07473, AT2G04090, FH19, AT1G74280, AT1G23510, AT1G67540,
MS2, AT1G56180, RLP15, AT1G18335, AT5G15000, LCR80, ADR1-L1, AT5G47950, TRX5, UPS5, AT2G35810, AT3G20380, AT5G48780, AT5G44585, AT1G07470, AT4G10500, AT5G55610, AT1G72860, ACX1, AT3G62200, FUR1, AT1G52000, LCR39, AT4G08360, RPL12-C,
AT1G02610, AT1G10340, AT3G14470, RTL1, AT4G33620, AT1G45238, AT5G60760, SCRL12, CBL7, AT1G28860, LOV1, AT4G12010, AT1G28950, AT4G04315, AT5G47980, AT5G43440, LUL3, CRK10, AT1G35625, AT3G45180, RPM1, AT1G77122, AT5G60320, AT5G40860, AT3G12050,
CYP705A25, AT2G33940, AT2G32170, AT1G10180, AT5G36925, AT3G04854, CYCD2;1, AT3G25510, AT2G36255, ckl4, AT5G48770, CYP705A13, AT5G39770, AT1G65481, AT1G76000, AT3G56060, AGL66, AT5G54062, AT3G50210, ABCA6, AT1G53635, OTP86, AT5G25010, CYP705A8, IWS1,
AT5G08460, AT1G48080, AT4G13130, AT3G09480, AT1G70185, PEP7, AT1G33610, ABCI12, AT1G44020, AT5G38610, NIP4;2, AT5G35510, AT1G53350, AT2G33890, AT3G47050, AT5G58720, AT5G38250, UXS6, AT2G21550, MVD1, NodGS, AT5G06190, AT1G51850, PP2-B2, AT1G10000,
AT1G45240, NRPB5, ERO2, AT1G65486, EMB3137, SDH2-3, NADP-ME4, AT4G14805, AT4G03460, AT3G05730, ZIP3, AT3G46480, AT5G66390, ATHAL3B, AT5G59680, CYP71B2, AT3G63360, AT4G32360, AT4G00955, AT1G72950, AT4G11940, AT5G43040, ABCG42, AT5G13950, AT1G45246,
KAT3, AT3G44400, CYP71A14, WAKL4, AT3G50845, AT3G58600, ALPHA-VPE, AT1G13470, APRL5, CRK34, AT1G70810, GAUT6, AT3G22530, CRK31, AT3G17460, AT5G05400, AT5G06480, AT3G12650, SAE2, AT1G17610, AT5G22560, AT3G18790, AT3G17070, PPI2, AT1G10745,
AT3G01740, AT1G13480, AT1G53330, FKF1, PRP40A, AT4G22630, AT1G24200, AT5G43520, AT2G46915, AT5G27010, AT2G28970, AT1G27180, AT1G45229, AT5G18360, ILL3, AT5G11910, PP2-B6, ENT4, AT3G15357, UF3GT, AT5G44910, CYP704A2, AT1G13550, EDA8, AT1G17600,
AT4G30150, PROPEP3, AT2G37680, HR3, AT2G40113, SCRL19, AT1G30910, CYP705A12, AT4G17280, BIA1, CAT8, AT1G19390, AT1G05085, POLA2, AT5G55132, AT1G69980, AT3G27416, AT1G66780, AT2G35910, CYP81D3, AT2G26370, AT1G52440, ATSAC1B, AT1G75710, CAF1b,
AT4G23515, UMAMIT37, AT5G28320, AT4G14165, AT2G30840, AT1G27820, SCRL21, WRKY19, MEE39, AT5G28950, AT3G09490, AT3G24360, AT3G57480, MIR407, AT1G03260, AT1G28990, AT3G43890, AT4G34880, AT1G31080, SRS2, AT1G28750, PDE334, MEE14, AT3G27420, AT2G27590,
AT5G66240, AT5G37210, AT3G06880, AT2G14635, AT4G01340, AT1G63230, CHX17, AT1G53633, AT3G13500, AT1G74780, SUMO3, AT2G21850, AT1G64680, PRX52, AT1G31220, AT3G01730, AT1G78190, MRPL11, AT1G09370, LOL2, AT5G44920, AT1G29179, emb2739, AT1G76220, AT2G19060,
AT3G10250, CYP705A2, MC2, AT1G45236, HAG2, SK1, AT3G52710, ALF5, AT1G15670, UGT72B3, AT2G46160, UCP3, AT1G69900, AT1G16930, VIP5, AT1G28800, HAOX1, AT1G34050, AT1G56540, AT5G07650, UGT84A4, ATMND1, GLR1.3, AT3G27845, AT1G05575,
HB26, AT5G50890, AT1G55980, AT1G53325, CER2, AT2G31862, NUDT5, DTA4, ALAAT2, AXR4, AT3G60180, AT3G55410, AT1G53370, AT1G72060, DEG10, BBX13, AT3G50860, AT2G43220, AT5G55600, BPEp, PRL, AT1G61400, TPR1, AT3G48420, PH1,
ERF53, TI1, AT4G26770, ARF1, AT3G14140, AT1G11740, AT5G54370, AT1G28840, AT5G44400, AT5G39250, AT1G07476, AT2G21480, CAT2, AT1G63860, AT5G07770, AT2G26360, AT1G52460, WDR5b, sks4, AT3G51440, AT1G53366, AT5G14995, AT2G28270, EMB3147, AT1G35250,
AT5G66810, AT5G14020, AT4G18460, LUH, AT3G23325, AT1G13485, E2F1, AT4G25740, AT1G65483, AT1G45242, AT5G63040, AT5G25440, AT3G12040, MAP65-2, AT5G51410, AT5G08450, AT4G15070, AT1G22550, AT5G11325, DFR, AT3G62080, AT1G50180, AT2G28770, AT3G54750, AT1G34040,
AT1G33880, HCF153, AT3G04721, AT5G27020, AT4G11630, EMB3127, AT5G09630, AT2G22030, MAPKKK14, AT3G46600, AT2G28990, AT5G51380, CYP705A9, AT4G16195, IIL1, AT1G24290, AT1G48220, AT1G48070, ACO2, AT5G04730, FLA14, AT5G36930, AT1G74270, PDE149, AT5G38210,
AT1G05020, AT2G20562, AT1G22330, AT2G33970, AT5G25450, PnsL2, AT3G58610, AT3G44060, AT4G26550, MLO14, ARFD1B, AT3G45450, SIG2, URE, PUP8, PUM23, AT1G25682, AT1G30550, RLP36

Regulon: WRKY65 targets
Transcription factor gene: AT1G29280
Family: WRKY
Product: WRKY DNA-binding protein 65
